Organism: Homo sapiens

Components:
- MDH1 (Malate dehydrogenase, cytoplasmic, UniProt P40925)
- ARL6 (ADP-ribosylation factor-like protein 6, UniProt Q9H0F7)

hu.MAP: huMAP3_11480.1
Evidence: machine learning method evidence used in automatic assertion (ECO:0008004)

Complex: Predicted complex ARL6-MDH1
Complex Portal accession: CPX-17743